Organism: Bacillus taeanensis. Proteins placed by automatic annotation (unreviewed entries).

Sub-pathway: dimethylallyl diphosphate from (2E)-4-hydroxy-3-methylbutenyl diphosphate
Step 1 of 1: 4-hydroxy-3-methylbut-2-enyl diphosphate reductase (EC 1.17.7.4). Genes: ispH (DS031_05720, A0A366Y284)
  isopentenyl diphosphate + 2 oxidized [2Fe-2S]-[ferredoxin] + H2O = (2E)-4-hydroxy-3-methylbut-2-enyl diphosphate + 2 reduced [2Fe-2S]-[ferredoxin] + 2 H(+) [RHEA:24488]
  dimethylallyl diphosphate + 2 oxidized [2Fe-2S]-[ferredoxin] + H2O = (2E)-4-hydroxy-3-methylbut-2-enyl diphosphate + 2 reduced [2Fe-2S]-[ferredoxin] + 2 H(+) [RHEA:24825]

Pathway: dimethylallyl diphosphate biosynthesis (isoprenoid biosynthesis) in Bacillus taeanensis.
